Ubiquinone biosynthesis in Paracoccus aurantiacus

Class: Cofactor biosynthesis. Proteins placed by automatic annotation (unreviewed entries).

Member: 4-hydroxybenzoate polyprenyltransferase (EC 2.5.1.39). Genes: ubiA (FQV27_01250, A0A5C6S6M9)
  all-trans-octaprenyl diphosphate + 4-hydroxybenzoate = 4-hydroxy-3-(all-trans-octaprenyl)benzoate + diphosphate [RHEA:27782]
Member: 2-methoxy-6-polyprenyl-1,4-benzoquinol methylase (EC 2.1.1.201); demethylmenaquinone methyltransferase (EC 2.1.1.163). Genes: ubiE (FQV27_06085, A0A5C6S5A3)
  a 2-methoxy-6-(all-trans-polyprenyl)benzene-1,4-diol + S-adenosyl-L-methionine = a 5-methoxy-2-methyl-3-(all-trans-polyprenyl)benzene-1,4-diol + S-adenosyl-L-homocysteine + H(+) [RHEA:28286]
  a 2-demethylmenaquinol + S-adenosyl-L-methionine = a menaquinol + S-adenosyl-L-homocysteine + H(+) [RHEA:42640]
Member: 3-demethylubiquinol 3-O-methyltransferase (EC 2.1.1.64); 2-polyprenyl-6-hydroxyphenol methylase (EC 2.1.1.222). Genes: ubiG (FQV27_14680, A0A5C6S1W1)
  a 3-demethylubiquinol + S-adenosyl-L-methionine = a ubiquinol + S-adenosyl-L-homocysteine + H(+) [RHEA:44380]
  a 3-(all-trans-polyprenyl)benzene-1,2-diol + S-adenosyl-L-methionine = a 2-methoxy-6-(all-trans-polyprenyl)phenol + S-adenosyl-L-homocysteine + H(+) [RHEA:31411]
Other members. Genes: FQV27_09825 (A0A5C6S356), ubiB (FQV27_06080, A0A5C6S5H3), FQV27_05730 (A0A5C6S6F6)
